Menaquinone biosynthesis in Epidermidibacterium keratini EPI-7

Genome GCF_009834025.1 (Actinomycetota); 8 of 12 orthologous groups present.

- MenF, Isochorismate synthase (COG1169; EC 5.4.4.2): EK0264_RS05360 (WP_159543645.1, 399 aa)
  chorismate = isochorismate
- MenD, 2-succinyl-5-enolpyruvyl-6-hydroxy-3-cyclohexene-1-carboxylate synthase (COG1165; EC 2.2.1.9): EK0264_RS05370 (WP_225984142.1, 545 aa)
  isochorismate + 2-oxoglutarate + H(+) = 5-enolpyruvoyl-6-hydroxy-2-succinyl-cyclohex-3-ene-1-carboxylate + CO2
- MenH, 2-succinyl-6-hydroxy-2,4-cyclohexadiene-1-carboxylate synthase (COG0596; EC 4.2.99.20): EK0264_RS00880 (WP_159542038.1, 284 aa), EK0264_RS01225 (WP_159542158.1, 227 aa), EK0264_RS02095 (WP_159542440.1, 310 aa), EK0264_RS02345 (WP_159542528.1, 277 aa), EK0264_RS02355 (WP_159542532.1, 270 aa), EK0264_RS02490 (WP_159542577.1, 309 aa), EK0264_RS04745 (WP_159543440.1, 282 aa), EK0264_RS04940 (WP_159543513.1, 293 aa), EK0264_RS06870 (WP_159544093.1, 279 aa), EK0264_RS06985 (WP_159544138.1, 259 aa), EK0264_RS07090 (WP_159544180.1, 414 aa), EK0264_RS07380 (WP_159544273.1, 307 aa), EK0264_RS08670 (WP_225984211.1, 429 aa), EK0264_RS08840 (WP_159544798.1, 229 aa), EK0264_RS09860 (WP_159545172.1, 352 aa), EK0264_RS10840 (WP_159545514.1, 263 aa), EK0264_RS11310 (WP_159545671.1, 284 aa), EK0264_RS11880 (WP_159545867.1, 280 aa), EK0264_RS12165 (WP_159545969.1, 283 aa), EK0264_RS13240 (WP_159546298.1, 296 aa), EK0264_RS13460 (WP_225983847.1, 268 aa), EK0264_RS14785 (WP_159546566.1, 363 aa), EK0264_RS14980 (WP_159546598.1, 270 aa), EK0264_RS15715 (WP_159546730.1, 320 aa), EK0264_RS15750 (WP_159546736.1, 286 aa), EK0264_RS17075 (WP_159546945.1, 265 aa), EK0264_RS17315 (WP_159546989.1, 351 aa), EK0264_RS17695 (WP_159547050.1, 264 aa), EK0264_RS18030 (WP_159547112.1, 321 aa), EK0264_RS18190 (WP_159547140.1, 274 aa), EK0264_RS18260 (WP_225983974.1, 281 aa), EK0264_RS19055 (WP_159547283.1, 295 aa)
  5-enolpyruvoyl-6-hydroxy-2-succinyl-cyclohex-3-ene-1-carboxylate = (1R,6R)-6-hydroxy-2-succinyl-cyclohexa-2,4-diene-1-carboxylate + pyruvate
- MenE/FadK, O-succinylbenzoic acid-CoA ligase (COG0318; EC 6.2.1.26): EK0264_RS00250 (WP_159541820.1, 517 aa), EK0264_RS01320 (WP_225984039.1, 510 aa), EK0264_RS02485 (WP_159542575.1, 496 aa), EK0264_RS04430 (WP_159543329.1, 507 aa), EK0264_RS05385 (WP_159543649.1, 378 aa), EK0264_RS06055 (WP_159543912.1, 515 aa), EK0264_RS06095 (WP_225984153.1, 517 aa), EK0264_RS06235 (WP_159543976.1, 546 aa), EK0264_RS07480 (WP_159544309.1, 511 aa), EK0264_RS07740 (WP_159544403.1, 530 aa), EK0264_RS08445 (WP_159544655.1, 533 aa), EK0264_RS08460 (WP_159544661.1, 513 aa), EK0264_RS08490 (WP_159544673.1, 514 aa), EK0264_RS08495 (WP_159544675.1, 524 aa), EK0264_RS08535 (WP_159544690.1, 528 aa), EK0264_RS08675 (WP_159544738.1, 537 aa), EK0264_RS09795 (WP_159545145.1, 536 aa), EK0264_RS09975 (WP_159545210.1, 554 aa), EK0264_RS09990 (WP_159545216.1, 552 aa), EK0264_RS10305 (WP_159545327.1, 510 aa), EK0264_RS10490 (WP_159545389.1, 540 aa), EK0264_RS10635 (WP_159545441.1, 459 aa), EK0264_RS10860 (WP_192933023.1, 540 aa), EK0264_RS11015 (WP_159545574.1, 522 aa), EK0264_RS11290 (WP_159545665.1, 851 aa), EK0264_RS11920 (WP_159545881.1, 519 aa), EK0264_RS12825 (WP_159546211.1, 509 aa), EK0264_RS13610 (WP_159546361.1, 515 aa), EK0264_RS16005 (WP_159546780.1, 548 aa), EK0264_RS16485 (WP_159546858.1, 551 aa), EK0264_RS18590 (WP_159547203.1, 567 aa), EK0264_RS18705 (WP_159547224.1, 510 aa)
  2-succinylbenzoate + ATP + CoA = 2-succinylbenzoyl-CoA + AMP + diphosphate
- MenB, 1,4-dihydroxy-2-naphthoyl-CoA synthase (COG0447; EC 4.1.3.36): EK0264_RS05380 (WP_159543647.1, 307 aa), EK0264_RS06005 (WP_159543894.1, 266 aa)
  2-succinylbenzoyl-CoA + H(+) = 1,4-dihydroxy-2-naphthoyl-CoA + H2O
- FadM, 1,4-dihydroxy-2-naphthoyl-CoA hydrolase (COG0824; EC 3.1.2.28): EK0264_RS03305 (WP_159542857.1, 143 aa), EK0264_RS03310 (WP_159542860.1, 149 aa), EK0264_RS10595 (WP_159545431.1, 150 aa)
  1,4-dihydroxy-2-naphthoyl-CoA + H2O = 1,4-dihydroxy-2-naphthoate + CoA + H(+)
- MenA, 1,4-dihydroxy-2-naphthoate polyprenyltransferase (COG1575; EC 2.5.1.74): EK0264_RS16780 (WP_159546895.1, 311 aa)
  an all-trans-polyprenyl diphosphate + 1,4-dihydroxy-2-naphthoate + H(+) = a 2-demethylmenaquinol + CO2 + diphosphate
- Add, 6-amino-6-deoxyfutalosine deaminase (COG1816; EC 3.5.4.40): EK0264_RS10040 (WP_159545236.1, 345 aa)
  6-amino-6-deoxyfutalosine + H2O + H(+) = futalosine + NH4(+)
Not found in this genome: MenC (COG1441), MqnA (COG1427), MtnN (COG0775), MqnD (COG2107)
